A KEGG organism pathway
Organism: Treponema phagedenis (Prokaryotes > Bacteria > Spirochaetota > Treponema)
Genes are placed on KEGG's reference pathway by orthology. The organism may not use every step.

[Reaction sequence 1 (genes listed for only part of it)]
Step 1: D-Ribulose 5-phosphate + Formaldehyde => D-arabino-Hex-3-ulose 6-phosphate. Reaction R05338. No gene is listed for this step.
Step 2: D-arabino-Hex-3-ulose 6-phosphate => D-Fructose 6-phosphate. Reaction R05339. No gene is listed for this step.
Step 3: D-Fructose 6-phosphate => D-Fructose 1,6-bisphosphate. ATP + D-Fructose 6-phosphate <=> ADP + D-Fructose 1,6-bisphosphate (R00756, EC 2.7.1.11). Catalysed by 6-phosphofructokinase 1: FUT81_05415; ATP-dependent phosphofructokinase / diphosphate-dependent phosphofructokinase: FUT81_01185.
Step 4: D-Fructose 1,6-bisphosphate <=> D-Glyceraldehyde 3-phosphate. D-Fructose 1,6-bisphosphate <=> Glycerone phosphate + D-Glyceraldehyde 3-phosphate (R01068, EC 4.1.2.13). Catalysed by fructose-bisphosphate aldolase, class II: FUT81_01780, FUT81_04230.

[Further reactions]
- Glycine => L-Serine. 5,10-Methylenetetrahydrofolate + Glycine + H2O <=> Tetrahydrofolate + L-Serine (R00945, EC 2.1.2.1). Catalysed by glycine hydroxymethyltransferase: FUT81_05845.
- 2-Phospho-D-glycerate <=> Phosphoenolpyruvate. 2-Phospho-D-glycerate <=> Phosphoenolpyruvate + H2O (R00658, EC 4.2.1.11). Catalysed by enolase 1/2/3: eno (FUT81_00830).
- Acetate <=> Acetyl phosphate. ATP + Acetate <=> ADP + Acetyl phosphate (R00315, EC 2.7.2.1). Catalysed by acetate kinase: FUT81_13675.
- Acetyl phosphate <=> Acetyl-CoA. Acetyl-CoA + Orthophosphate <=> CoA + Acetyl phosphate (R00230, EC 2.3.1.8). Catalysed by phosphate acetyltransferase: pta (FUT81_01405).
- L-Serine => 5,10-Methylenetetrahydromethanopterin. L-Serine + 5,6,7,8-Tetrahydromethanopterin <=> 5,10-Methylenetetrahydromethanopterin + Glycine + H2O (R09099, EC 2.1.2.1). Catalysed by glycine hydroxymethyltransferase: FUT81_05845.
- 2-Phospho-D-glycerate <=> 3-Phospho-D-glycerate (R01518, EC 5.4.2.11). Catalysed by 2,3-bisphosphoglycerate-dependent phosphoglycerate mutase: gpmA (FUT81_11380), FUT81_13155.

The pathway described above: Methane metabolism - Treponema phagedenis
KEGG pathway tphg00680
Class: Metabolism > Energy metabolism
